Organism: Bacteroides xylanisolvens. Proteins placed by automatic annotation (unreviewed entries).

Sub-pathway: L-valine from pyruvate
Step 1 of 4: acetolactate synthase (EC 2.2.1.6). Genes: ilvB (GA574_19375, A0A414GEB2), ilvN (GA574_19380, A0A414GEE6)
  2 pyruvate + H(+) = (2S)-2-acetolactate + CO2 [RHEA:25249]
Step 3 of 4: dihydroxy-acid dehydratase (EC 4.2.1.9). Genes: ilvD (GA574_19370, A0A174K7G1)
  (2R)-2,3-dihydroxy-3-methylbutanoate = 3-methyl-2-oxobutanoate + H2O [RHEA:24809]
  (2R,3R)-2,3-dihydroxy-3-methylpentanoate = (S)-3-methyl-2-oxopentanoate + H2O [RHEA:27694]
Step 4 of 4: branched-chain-amino-acid transaminase (EC 2.6.1.42). Genes: GA574_04420 (A0A1Y4VD92)
  L-isoleucine + 2-oxoglutarate = (S)-3-methyl-2-oxopentanoate + L-glutamate [RHEA:24801]
  L-leucine + 2-oxoglutarate = 4-methyl-2-oxopentanoate + L-glutamate [RHEA:18321]
  L-valine + 2-oxoglutarate = 3-methyl-2-oxobutanoate + L-glutamate [RHEA:24813]

Not placed at a step:
Other members. Genes: ilvC (GA574_19390, A0A5N0LXK2)

Pathway: L-valine biosynthesis (amino-acid biosynthesis) in Bacteroides xylanisolvens.
